Dimethylallyl diphosphate biosynthesis in Cupriavidus gilardii J11

Class: Isoprenoid biosynthesis. Proteins placed by automatic annotation (unreviewed entries).

Sub-pathway: dimethylallyl diphosphate from (2E)-4-hydroxy-3-methylbutenyl diphosphate
Step 1 of 1: 4-hydroxy-3-methylbut-2-enyl diphosphate reductase (EC 1.17.7.4). Genes: ispH (L602_000400000220, A0A562B997), ispH (L602_002300000780, A0A562BKM2)
  dimethylallyl diphosphate + 2 oxidized [2Fe-2S]-[ferredoxin] + H2O = (2E)-4-hydroxy-3-methylbut-2-enyl diphosphate + 2 reduced [2Fe-2S]-[ferredoxin] + 2 H(+) [RHEA:24825]
  isopentenyl diphosphate + 2 oxidized [2Fe-2S]-[ferredoxin] + H2O = (2E)-4-hydroxy-3-methylbut-2-enyl diphosphate + 2 reduced [2Fe-2S]-[ferredoxin] + 2 H(+) [RHEA:24488]
